Organism: Leptospira semungkisensis. Proteins placed by automatic annotation (unreviewed entries).

Sub-pathway: XMP from IMP
Step 1 of 1: IMP dehydrogenase (EC 1.1.1.205). Genes: guaB (EHO59_11990, A0A4R9FQ89)
  IMP + NAD(+) + H2O = XMP + NADH + H(+) [RHEA:11708]

Pathway: XMP biosynthesis via de novo pathway (purine metabolism) in Leptospira semungkisensis.
